# Styrene degradation - Congregicoccus parvus
KEGG pathway oba00643
Organism: Congregicoccus parvus (Prokaryotes > Bacteria > Verrucomicrobiota > Congregicoccus)
Derived from the reference map by orthology, which does not show that the pathway is active here.
Only part of this genome's gene assignments is listed here.
Class: Metabolism > Xenobiotics biodegradation and metabolism

Reactions
Acrylamide => Acrylic acid. Acrylic acid + Ammonia <=> Acrylamide + H2O (R05551, EC 3.5.1.4). Catalysed by amidase: ASA1KI_16200, ASA1KI_16250, ASA1KI_16280, ASA1KI_16290, ASA1KI_16480, ASA1KI_20430.
2-Phenylacetamide => Phenylacetic acid. 2-Phenylacetamide + H2O <=> Phenylacetic acid + Ammonia (R02540, EC 3.5.1.4). Catalysed by amidase: ASA1KI_16200, ASA1KI_16250, ASA1KI_16280, ASA1KI_16290, ASA1KI_16480, ASA1KI_20430.
